One subsystem of AGORA2 Megasphaera micronuciformis F0359, a genome-scale metabolic model of Megasphaera micronuciformis F0359, version 2.01: 18 reactions and 6 genes.
Reactions are grouped by the subsystem they have in other AGORA2 strains.

1. Hydrolysis of L-alanyl-L-aspartate, EC 3.4.11.23
   L-alanyl-L-aspartate + H2O ⇌ L-alanine + L-aspartate  (cytoplasm)
   Genes: HMPREF9429_RS08415 or HMPREF9429_RS07665 or HMPREF9429_RS08610 or HMPREF9429_RS06775 or HMPREF9429_RS06765 or HMPREF9429_RS00245

2. Hydrolysis of L-alanyl-L-glutamine, EC 3.4.11.23
   L-alanyl-L-glutamine + H2O ⇌ L-alanine + L-glutamine  (cytoplasm)
   Genes: HMPREF9429_RS08415 or HMPREF9429_RS07665 or HMPREF9429_RS06775 or HMPREF9429_RS06765 or HMPREF9429_RS08610 or HMPREF9429_RS00245

3. Hydrolysis of L-alanyl-L-glutamate, EC 3.4.11.23
   L-alanyl-L-glutamate + H2O ⇌ L-alanine + L-glutamate  (cytoplasm)
   Genes: HMPREF9429_RS08415 or HMPREF9429_RS07665 or HMPREF9429_RS08610 or HMPREF9429_RS06775 or HMPREF9429_RS06765 or HMPREF9429_RS00245

4. Hydrolysis of L-alanylglycine, EC 3.4.11.23
   L-alanylglycine + H2O ⇌ L-alanine + Glycine  (cytoplasm)
   Genes: HMPREF9429_RS08415 or HMPREF9429_RS07665 or HMPREF9429_RS06765 or HMPREF9429_RS06775 or HMPREF9429_RS08610 or HMPREF9429_RS00245

5. Hydrolysis of L-alanyl-L-histidine, EC 3.4.11.23
   L-alanyl-L-histidine + H2O ⇌ L-alanine + L-histidine  (cytoplasm)
   Genes: HMPREF9429_RS08415 or HMPREF9429_RS07665 or HMPREF9429_RS08610 or HMPREF9429_RS06775 or HMPREF9429_RS06765 or HMPREF9429_RS00245

6. Hydrolysis of L-alanyl-L-leucine, EC 3.4.11.23
   L-alanyl-L-leucine + H2O ⇌ L-alanine + L-leucine  (cytoplasm)
   Genes: HMPREF9429_RS08415 or HMPREF9429_RS07665 or HMPREF9429_RS08610 or HMPREF9429_RS06765 or HMPREF9429_RS06775 or HMPREF9429_RS00245

7. Hydrolysis of L-alanyl-L-threonine, EC 3.4.11.23
   L-alanyl-L-threonine + H2O ⇌ L-alanine + L-threonine  (cytoplasm)
   Genes: HMPREF9429_RS08415 or HMPREF9429_RS07665 or HMPREF9429_RS06775 or HMPREF9429_RS06765 or HMPREF9429_RS08610 or HMPREF9429_RS00245

8. Hydrolysis of L-methionyl-L-alanine, EC 3.4.11.23
   H2O + L-methionyl-L-alanine ⇌ L-alanine + L-methionine  (cytoplasm)
   Genes: HMPREF9429_RS08415 or HMPREF9429_RS07665 or HMPREF9429_RS06765 or HMPREF9429_RS06775 or HMPREF9429_RS08610 or HMPREF9429_RS00245

9. Hydrolysis of Glycyl-L-methionine, EC 3.4.11.23
   Glycyl-L-methionine + H2O ⇌ Glycine + L-methionine  (cytoplasm)
   Genes: HMPREF9429_RS08415 or HMPREF9429_RS07665 or HMPREF9429_RS06765 or HMPREF9429_RS06775 or HMPREF9429_RS08610 or HMPREF9429_RS00245

10. Hydrolysis of Glycyl-L-asparagine, EC 3.4.11.23
   Glycyl-L-asparagine + H2O ⇌ L-asparagine + Glycine  (cytoplasm)
   Genes: HMPREF9429_RS08415 or HMPREF9429_RS07665 or HMPREF9429_RS06775 or HMPREF9429_RS06765 or HMPREF9429_RS08610 or HMPREF9429_RS00245

11. Hydrolysis of Glycyl-L-aspartate, EC 3.4.11.23
   Glycyl-L-aspartate + H2O ⇌ L-aspartate + Glycine  (cytoplasm)
   Genes: HMPREF9429_RS08415 or HMPREF9429_RS07665 or HMPREF9429_RS08610 or HMPREF9429_RS06765 or HMPREF9429_RS06775 or HMPREF9429_RS00245

12. Hydrolysis of Glycyl-L-glutamine, EC 3.4.11.23
   Glycyl-L-glutamine + H2O ⇌ L-glutamine + Glycine  (cytoplasm)
   Genes: HMPREF9429_RS08415 or HMPREF9429_RS07665 or HMPREF9429_RS06765 or HMPREF9429_RS06775 or HMPREF9429_RS08610 or HMPREF9429_RS00245

13. Hydrolysis of Glycyl-L-glutamate, EC 3.4.11.23
   Glycyl-L-glutamate + H2O ⇌ L-glutamate + Glycine  (cytoplasm)
   Genes: HMPREF9429_RS08415 or HMPREF9429_RS07665 or HMPREF9429_RS06765 or HMPREF9429_RS06775 or HMPREF9429_RS08610 or HMPREF9429_RS00245

14. Hydrolysis of Glycylleucine, EC 3.4.11.2
   Glycylleucine + H2O ⇌ Glycine + L-leucine  (cytoplasm)
   Genes: HMPREF9429_RS08415 or HMPREF9429_RS07665 or HMPREF9429_RS06765 or HMPREF9429_RS06775 or HMPREF9429_RS08610 or HMPREF9429_RS00245

15. Hydrolysis of Glycylphenylalanine, EC 3.4.11.2
   Glycylphenylalanine + H2O ⇌ Glycine + L-phenylalanine  (cytoplasm)
   Genes: HMPREF9429_RS08415 or HMPREF9429_RS07665 or HMPREF9429_RS06775 or HMPREF9429_RS06765 or HMPREF9429_RS08610 or HMPREF9429_RS00245

16. Hydrolysis of Prolylglycine, EC 3.4.13.18
   Glycylproline + H2O ⇌ Glycine + L-proline  (cytoplasm)
   Genes: HMPREF9429_RS08415 or HMPREF9429_RS07665 or HMPREF9429_RS08610 or HMPREF9429_RS06765 or HMPREF9429_RS06775 or HMPREF9429_RS00245

17. Hydrolysis of Glycyl-L-tyrosine, EC 3.4.11.23
   Glycyl-L-tyrosine + H2O ⇌ Glycine + L-tyrosine  (cytoplasm)
   Genes: HMPREF9429_RS08415 or HMPREF9429_RS07665 or HMPREF9429_RS06765 or HMPREF9429_RS06775 or HMPREF9429_RS08610 or HMPREF9429_RS00245

18. Gly-Cys aminopeptidase
   Gly-Cys + H2O → L-cysteine + Glycine  (cytoplasm)
   Genes: HMPREF9429_RS08415 or HMPREF9429_RS07665 or HMPREF9429_RS06775 or HMPREF9429_RS06765 or HMPREF9429_RS08610 or HMPREF9429_RS00245

Subsystem: Peptide metabolism